AGORA2 Leminorella grimontii ATCC 33999: Pyrimidine catabolism
Organism: Leminorella grimontii ATCC 33999
9 reactions and 8 genes.
Reactions are grouped by the subsystem they have in other AGORA2 strains.

- cytosine + H2O + H+ -> Ammonium + uracil in the cytoplasm. Cytosine Deaminase (EC 3.5.4.1), encoded by g.206563.CDS.541.
- Cytidine + H2O + H+ -> Ammonium + Uridine in the cytoplasm. Cytidine Deaminase (EC 3.5.4.5), encoded by g.206563.CDS.35.
- dCMP + H2O + H+ -> dUMP + Ammonium in the cytoplasm. dCMP deaminase irreversible, encoded by g.206563.CDS.3369.
- dUMP + H2O -> Deoxyuridine + phosphate in the cytoplasm. 5-Nucleotidase (dUMP) (EC 3.1.3.5, 3.1.3.89), encoded by g.206563.CDS.3441 or g.206563.CDS.964.
- Deoxycytidine + H2O + H+ -> Deoxyuridine + Ammonium in the cytoplasm. Deoxycytidine Deaminase (EC 3.5.4.5), encoded by g.206563.CDS.35.
- 5,6-dihydrouracil + H2O -> N-carbamoyl-beta-alaninate + H+ in the cytoplasm. Dihydropyrimidinase (5, 6-Dihydrouracil) (EC 3.5.2.2), encoded by g.206563.CDS.3395.
- 5,6-dihydrothymine + H2O -> 3-Ureidoisobutyrate + H+ in the cytoplasm. Dihydropyrimidinase (Dihydrothymine) (EC 3.5.2.2), encoded by g.206563.CDS.3395.
- dUTP + H2O -> dUMP + H+ + Diphosphate in the cytoplasm. DUTP Diphosphatase (EC 3.6.1.-, 3.6.1.23, 3.6.1.9), encoded by g.206563.CDS.1203 or g.206563.CDS.2362.
- 5-Methylcytosine + H2O + H+ -> Ammonium + Thymine in the cytoplasm. 5-Methylcytosine aminohydrolase (EC 3.5.4.1), encoded by g.206563.CDS.541.